Purine metabolism - Desulfotomaculum nigrificans
KEGG pathway dca00230
Organism: Desulfotomaculum nigrificans (Prokaryotes > Bacteria > Clostridia > Desulfotomaculum)
Genes are placed on KEGG's reference pathway by orthology. The organism may not use every step.
Only part of this genome's gene assignments is listed here.
Class: Metabolism > Nucleotide metabolism

Guanine ribonucleotide biosynthesis, IMP => GDP,GTP (module M00050, complete in this genome)
1. IMP => Xanthosine 5'-phosphate. IMP + NAD+ + H2O <=> Xanthosine 5'-phosphate + NADH + H+ (R01130, EC 1.1.1.205). Catalysed by IMP dehydrogenase: Desca_1439.
2. Xanthosine 5'-phosphate => GMP. ATP + Xanthosine 5'-phosphate + Ammonia <=> AMP + Diphosphate + GMP (R01230, EC 6.3.5.2). Catalysed by GMP synthase (glutamine-hydrolysing): Desca_1764, Desca_2706. Alternatively: ATP + Xanthosine 5'-phosphate + L-Glutamine + H2O <=> AMP + Diphosphate + GMP + L-Glutamate (R01231, EC 6.3.5.2). Catalysed by GMP synthase (glutamine-hydrolysing): Desca_1764, Desca_2706.
3. GMP <=> GDP. ATP + GMP <=> ADP + GDP (R00332, EC 2.7.4.8). Catalysed by guanylate kinase: Desca_1280.
4. GDP <=> GTP. ATP + GDP <=> ADP + GTP (R00330, EC 2.7.4.6). Catalysed by nucleoside-diphosphate kinase: Desca_0116.

Adenine ribonucleotide biosynthesis, IMP => ADP,ATP (module M00049, complete in this genome)
1. IMP => N6-(1,2-Dicarboxyethyl)-AMP. GTP + IMP + L-Aspartate <=> GDP + Orthophosphate + N6-(1,2-Dicarboxyethyl)-AMP (R01135, EC 6.3.4.4). Catalysed by adenylosuccinate synthase: Desca_2718.
2. N6-(1,2-Dicarboxyethyl)-AMP => AMP. N6-(1,2-Dicarboxyethyl)-AMP <=> Fumarate + AMP (R01083, EC 4.3.2.2). Catalysed by adenylosuccinate lyase: Desca_1761.
3. AMP <=> ADP. ATP + AMP <=> 2 ADP (R00127, EC 2.7.4.3). Catalysed by adenylate kinase: Desca_1299.
4. ADP <=> ATP. ATP + NDP <=> ADP + Nucleoside triphosphate (R00331, EC 2.7.4.6). Catalysed by nucleoside-diphosphate kinase: Desca_0116.

De novo purine biosynthesis, PRPP + glutamine => IMP (module M00048, partly present)
1. 5-Phospho-alpha-D-ribose 1-diphosphate + L-Glutamine => 5-Phosphoribosylamine. 5-Phosphoribosylamine + Diphosphate + L-Glutamate <=> L-Glutamine + 5-Phospho-alpha-D-ribose 1-diphosphate + H2O (R01072, EC 2.4.2.14). Catalysed by amidophosphoribosyltransferase: Desca_1756.
2. 5-Phosphoribosylamine => 5'-Phosphoribosylglycinamide. ATP + 5-Phosphoribosylamine + Glycine <=> ADP + Orthophosphate + 5'-Phosphoribosylglycinamide (R04144, EC 6.3.4.13). Catalysed by phosphoribosylamine---glycine ligase: Desca_1752.
3. 5'-Phosphoribosylglycinamide => 5'-Phosphoribosyl-N-formylglycinamide. 10-Formyltetrahydrofolate + 5'-Phosphoribosylglycinamide <=> Tetrahydrofolate + 5'-Phosphoribosyl-N-formylglycinamide (R04325, EC 2.1.2.2). Catalysed by phosphoribosylglycinamide formyltransferase 1: Desca_1754.
4. 5'-Phosphoribosyl-N-formylglycinamide => 2-(Formamido)-N1-(5'-phosphoribosyl)acetamidine. ATP + 5'-Phosphoribosyl-N-formylglycinamide + L-Glutamine + H2O <=> ADP + Orthophosphate + 2-(Formamido)-N1-(5'-phosphoribosyl)acetamidine + L-Glutamate (R04463, EC 6.3.5.3). Catalysed by phosphoribosylformylglycinamidine synthase subunit PurS: Desca_1759; phosphoribosylformylglycinamidine synthase subunit PurQ / glutaminase: Desca_1758; phosphoribosylformylglycinamidine synthase subunit PurL: Desca_1757.
5. 2-(Formamido)-N1-(5'-phosphoribosyl)acetamidine => Aminoimidazole ribotide. ATP + 2-(Formamido)-N1-(5'-phosphoribosyl)acetamidine <=> ADP + Orthophosphate + Aminoimidazole ribotide (R04208, EC 6.3.3.1). Catalysed by phosphoribosylformylglycinamidine cyclo-ligase: Desca_1755.
6. Aminoimidazole ribotide => 5-Carboxyamino-1-(5-phospho-D-ribosyl)imidazole. Reaction R07404.
7. 5-Carboxyamino-1-(5-phospho-D-ribosyl)imidazole <=> 1-(5-Phospho-D-ribosyl)-5-amino-4-imidazolecarboxylate (R07405, EC 5.4.99.18). Catalysed by 5-(carboxyamino)imidazole ribonucleotide mutase: Desca_1762.
8. 1-(5-Phospho-D-ribosyl)-5-amino-4-imidazolecarboxylate <=> 1-(5'-Phosphoribosyl)-5-amino-4-(N-succinocarboxamide)-imidazole. ATP + 1-(5-Phospho-D-ribosyl)-5-amino-4-imidazolecarboxylate + L-Aspartate <=> ADP + Orthophosphate + 1-(5'-Phosphoribosyl)-5-amino-4-(N-succinocarboxamide)-imidazole (R04591, EC 6.3.2.6). Catalysed by phosphoribosylaminoimidazole-succinocarboxamide synthase: Desca_1760.
9. 1-(5'-Phosphoribosyl)-5-amino-4-(N-succinocarboxamide)-imidazole <=> 1-(5'-Phosphoribosyl)-5-amino-4-imidazolecarboxamide. 1-(5'-Phosphoribosyl)-5-amino-4-(N-succinocarboxamide)-imidazole <=> Fumarate + 1-(5'-Phosphoribosyl)-5-amino-4-imidazolecarboxamide (R04559, EC 4.3.2.2). Catalysed by adenylosuccinate lyase: Desca_1761.
10. 1-(5'-Phosphoribosyl)-5-amino-4-imidazolecarboxamide => 1-(5'-Phosphoribosyl)-5-formamido-4-imidazolecarboxamide. 10-Formyltetrahydrofolate + 1-(5'-Phosphoribosyl)-5-amino-4-imidazolecarboxamide <=> Tetrahydrofolate + 1-(5'-Phosphoribosyl)-5-formamido-4-imidazolecarboxamide (R04560, EC 2.1.2.3). Catalysed by phosphoribosylaminoimidazolecarboxamide formyltransferase / IMP cyclohydrolase: Desca_1753.
11. 1-(5'-Phosphoribosyl)-5-formamido-4-imidazolecarboxamide <=> IMP. IMP + H2O <=> 1-(5'-Phosphoribosyl)-5-formamido-4-imidazolecarboxamide (R01127, EC 3.5.4.10). Catalysed by phosphoribosylaminoimidazolecarboxamide formyltransferase / IMP cyclohydrolase: Desca_1753.

Adenine ribonucleotide degradation, AMP => Urate (module M00958, partly present)
1. AMP => IMP. Reaction R00181.
2. IMP => Inosine. IMP + H2O <=> Inosine + Orthophosphate (R01126, EC 3.1.3.5). Catalysed by 5'/3'-nucleotidase: Desca_1351.
3. From the substrate of step 1: AMP => Adenosine. AMP + H2O <=> Adenosine + Orthophosphate (R00183, EC 3.1.3.5). Catalysed by 5'/3'-nucleotidase: Desca_1351.
4. Adenosine => Inosine. Adenosine + H2O <=> Inosine + Ammonia (R01560, EC 3.5.4.4). Catalysed by purine-nucleoside/S-methyl-5'-thioadenosine phosphorylase / adenosine deaminase: Desca_2307.
5. Inosine <=> Hypoxanthine. Inosine + Orthophosphate <=> Hypoxanthine + alpha-D-Ribose 1-phosphate (R01863, EC 2.4.2.1). Catalysed by purine-nucleoside/S-methyl-5'-thioadenosine phosphorylase / adenosine deaminase: Desca_2307.
6. Hypoxanthine => Xanthine. Reaction R01768 or R01769.
7. Xanthine => Urate. Reaction R02103 or R02107.

Guanine ribonucleotide degradation, GMP => Urate (module M00959, partly present)
1. GMP => Guanosine. GMP + H2O <=> Guanosine + Orthophosphate (R01227, EC 3.1.3.5). Catalysed by 5'/3'-nucleotidase: Desca_1351.
2. Guanosine <=> Guanine. Guanosine + Orthophosphate <=> Guanine + alpha-D-Ribose 1-phosphate (R02147, EC 2.4.2.1). Catalysed by purine-nucleoside/S-methyl-5'-thioadenosine phosphorylase / adenosine deaminase: Desca_2307.
3. Guanine => Xanthine. Reaction R01676.
4. Xanthine => Urate. Reaction R02103 or R02107.

Further reactions
  D-Ribose 5-phosphate => 5-Phospho-alpha-D-ribose 1-diphosphate. ATP + D-Ribose 5-phosphate <=> AMP + 5-Phospho-alpha-D-ribose 1-diphosphate (R01049, EC 2.7.6.1). Catalysed by ribose-phosphate pyrophosphokinase: Desca_0087.
  1-(5'-Phosphoribosyl)-5-amino-4-imidazolecarboxamide <=> 5-Amino-4-imidazolecarboxyamide. 1-(5'-Phosphoribosyl)-5-amino-4-imidazolecarboxamide + Diphosphate <=> 5-Amino-4-imidazolecarboxyamide + 5-Phospho-alpha-D-ribose 1-diphosphate (R04378, EC 2.4.2.7). Catalysed by adenine phosphoribosyltransferase: Desca_2270.
  Hypoxanthine => IMP. IMP + Diphosphate <=> Hypoxanthine + 5-Phospho-alpha-D-ribose 1-diphosphate (R01132, EC 2.4.2.8). Catalysed by hypoxanthine phosphoribosyltransferase: Desca_1765.
  dAMP <=> dADP. ATP + dAMP <=> ADP + dADP (R01547, EC 2.7.4.3). Catalysed by adenylate kinase: Desca_1299.
  dADP <=> dATP. ATP + dADP <=> ADP + dATP (R01137, EC 2.7.4.6). Catalysed by nucleoside-diphosphate kinase: Desca_0116.
  dAMP <=> Deoxyadenosine. dAMP + H2O <=> Deoxyadenosine + Orthophosphate (R02088, EC 3.1.3.5). Catalysed by 5'/3'-nucleotidase: Desca_1351.
  AMP <=> Adenine. AMP + Diphosphate <=> Adenine + 5-Phospho-alpha-D-ribose 1-diphosphate (R00190, EC 2.4.2.7). Catalysed by adenine phosphoribosyltransferase: Desca_2270.
  Adenosine <=> Adenine. Adenosine + Orthophosphate <=> Adenine + alpha-D-Ribose 1-phosphate (R01561, EC 2.4.2.1). Catalysed by purine-nucleoside/S-methyl-5'-thioadenosine phosphorylase / adenosine deaminase: Desca_2307.
  Xanthine => Xanthosine 5'-phosphate. Xanthosine 5'-phosphate + Diphosphate <=> Xanthine + 5-Phospho-alpha-D-ribose 1-diphosphate (R02142, EC 2.4.2.8). Catalysed by hypoxanthine phosphoribosyltransferase: Desca_1765.
  Xanthosine 5'-phosphate => Xanthosine. Xanthosine 5'-phosphate + H2O <=> Xanthosine + Orthophosphate (R02719, EC 3.1.3.5). Catalysed by 5'/3'-nucleotidase: Desca_1351.
  Urea => HCO3- + Ammonia. Urea + 2 H2O <=> HCO3- + 2 Ammonia (R13420, EC 3.5.1.5). Catalysed by urease subunit alpha: Desca_0745; urease subunit beta: Desca_0744; urease subunit gamma: Desca_0743.
  ADP => P1,P4-Bis(5'-adenosyl)tetraphosphate. ADP + ATP <=> Orthophosphate + P1,P4-Bis(5'-adenosyl)tetraphosphate (R00126, EC 2.7.7.53). Catalysed by ATP adenylyltransferase: Desca_1904.
  P1,P4-Bis(5'-adenosyl)tetraphosphate => ADP. P1,P4-Bis(5'-adenosyl)tetraphosphate + H2O <=> 2 ADP (R00125, EC 3.6.1.41). Catalysed by bis(5'-nucleosyl)-tetraphosphatase (symmetrical): Desca_1901.
  ATP => dATP. ATP + Formate <=> dATP + CO2 + H2O (R11634, EC 1.1.98.6). Catalysed by ribonucleoside-triphosphate reductase (formate): Desca_2321.
  Guanine => GMP. GMP + Diphosphate <=> Guanine + 5-Phospho-alpha-D-ribose 1-diphosphate (R01229, EC 2.4.2.8). Catalysed by hypoxanthine phosphoribosyltransferase: Desca_1765.
  dGDP <=> dGTP. ATP + dGDP <=> ADP + dGTP (R01857, EC 2.7.4.6). Catalysed by nucleoside-diphosphate kinase: Desca_0116.
  dGTP => dGMP. dGTP + H2O <=> dGMP + Diphosphate (R01855, EC 3.6.1.-). Catalysed by XTP/dITP diphosphohydrolase: Desca_0610.
  dGMP <=> Deoxyguanosine. dGMP + H2O <=> Deoxyguanosine + Orthophosphate (R01968, EC 3.1.3.5). Catalysed by 5'/3'-nucleotidase: Desca_1351.
  dGMP <=> dGDP. ATP + dGMP <=> ADP + dGDP (R02090, EC 2.7.4.8). Catalysed by guanylate kinase: Desca_1280.
  N6-Succino-2-amino-2'-deoxyadenylate => dZMP. N6-Succino-2-amino-2'-deoxyadenylate <=> dZMP + Fumarate (R12851, EC 4.3.2.2). Catalysed by adenylosuccinate lyase: Desca_1761.
  dZMP => dZDP. dZMP + ATP <=> dZDP + ADP (R12852, EC 2.7.4.8). Catalysed by guanylate kinase: Desca_1280.
  dZDP => dZTP. dZDP + ATP <=> dZTP + ADP (R12853, EC 2.7.4.6). Catalysed by nucleoside-diphosphate kinase: Desca_0116.
  dGTP => Deoxyguanosine. dGTP + H2O <=> Deoxyguanosine + Triphosphate (R01856, EC 3.1.5.1). Catalysed by dGTPase: Desca_1855.
  GTP => Guanosine 3'-diphosphate 5'-triphosphate. ATP + GTP <=> AMP + Guanosine 3'-diphosphate 5'-triphosphate (R00429, EC 2.7.6.5). Catalysed by GTP diphosphokinase / guanosine-3',5'-bis(diphosphate) 3'-diphosphatase: Desca_2269.
  Guanosine 3'-diphosphate 5'-triphosphate <=> Guanosine 3',5'-bis(diphosphate). Guanosine 3'-diphosphate 5'-triphosphate + H2O <=> Guanosine 3',5'-bis(diphosphate) + Orthophosphate (R03409, EC 3.6.1.11, 3.6.1.40). Catalysed by exopolyphosphatase / guanosine-5'-triphosphate,3'-diphosphate pyrophosphatase: Desca_0110, Desca_1980.
  Guanosine 3',5'-bis(diphosphate) <=> GDP. Guanosine 3',5'-bis(diphosphate) + H2O <=> GDP + Diphosphate (R00336, EC 3.1.7.2). Catalysed by GTP diphosphokinase / guanosine-3',5'-bis(diphosphate) 3'-diphosphatase: Desca_2269.
  GTP => dGTP. GTP + Formate <=> dGTP + CO2 + H2O (R11633, EC 1.1.98.6). Catalysed by ribonucleoside-triphosphate reductase (formate): Desca_2321.
  IDP <=> ITP. ATP + IDP <=> ADP + ITP (R00722, EC 2.7.4.6). Catalysed by nucleoside-diphosphate kinase: Desca_0116.
  ITP => IMP. ITP + H2O <=> IMP + Diphosphate (R00720, EC 3.6.1.66). Catalysed by XTP/dITP diphosphohydrolase: Desca_0610.
  ADP-ribose => D-Ribose 5-phosphate. ADP-ribose + H2O <=> AMP + D-Ribose 5-phosphate (R01054, EC 3.6.1.13, 3.6.1.-). Catalysed by ADP-ribose diphosphatase: Desca_1432.
  alpha-D-Ribose 1-phosphate <=> D-Ribose 5-phosphate (R01057, EC 5.4.2.2, 5.4.2.7). Catalysed by phosphopentomutase: Desca_2070; phosphomannomutase / phosphoglucomutase: Desca_2159.
  XTP => Xanthosine 5'-phosphate. XTP + H2O <=> Xanthosine 5'-phosphate + Diphosphate (R02720, EC 3.6.1.66). Catalysed by XTP/dITP diphosphohydrolase: Desca_0610.
  dIDP <=> dITP. ATP + dIDP <=> ADP + dITP (R03530, EC 2.7.4.6). Catalysed by nucleoside-diphosphate kinase: Desca_0116.
  dITP => 2'-Deoxyinosine 5'-phosphate. dITP + H2O <=> 2'-Deoxyinosine 5'-phosphate + Diphosphate (R03531, EC 3.6.1.66). Catalysed by XTP/dITP diphosphohydrolase: Desca_0610.
  2',3'-Cyclic AMP => 3'-AMP. 2',3'-Cyclic AMP + H2O <=> 3'-AMP (R03537, EC 3.1.4.16). Catalysed by 2',3'-cyclic-nucleotide 2'-phosphodiesterase: Desca_1450.
  3'-AMP => Adenosine. 3'-AMP + H2O <=> Adenosine + Orthophosphate (R01562, EC 3.1.3.6). Catalysed by 5'/3'-nucleotidase: Desca_1351.
  2',3'-Cyclic GMP => Guanosine 3'-phosphate. 2',3'-Cyclic GMP + H2O <=> Guanosine 3'-phosphate (R05135, EC 3.1.4.16). Catalysed by 2',3'-cyclic-nucleotide 2'-phosphodiesterase: Desca_1450.
  Guanosine 3'-phosphate => Guanosine. Guanosine 3'-phosphate + H2O <=> Guanosine + Orthophosphate (R02148, EC 3.1.3.6). Catalysed by 5'/3'-nucleotidase: Desca_1351.
  Sulfate => Adenylyl sulfate. ATP + Sulfate <=> Diphosphate + Adenylyl sulfate (R00529, EC 2.7.7.4). Catalysed by sulfate adenylyltransferase: Desca_2379.
  Adenylyl sulfate => P1,P4-Bis(5'-adenosyl)tetraphosphate. Adenylyl sulfate + ATP <=> Sulfate + P1,P4-Bis(5'-adenosyl)tetraphosphate (R01618, EC 2.7.7.53). Catalysed by ATP adenylyltransferase: Desca_1904.

Modules complete in this genome
  Adenine ribonucleotide biosynthesis, IMP => ADP,ATP (M00049)
  Guanine ribonucleotide biosynthesis, IMP => GDP,GTP (M00050)
  PRPP biosynthesis, ribose-5P => PRPP (M00005)
